Organism: Sideroxyarcus emersonii MIZ01, genome GCF_021654335.1 (Betaproteobacteria); 32 of 33 orthologous groups of one pathway present.

- RplA, Ribosomal protein L1 (COG0081): L6418_RS03420 (WP_237248075.1, 231 aa)
- RplB, Ribosomal protein L2 (COG0090): L6418_RS03485 (WP_237248087.1, 275 aa)
- RplC, Ribosomal protein L3 (COG0087): L6418_RS03470 (WP_237248084.1, 214 aa)
- RplD, Ribosomal protein L4 (COG0088): L6418_RS03475 (WP_237248085.1, 206 aa)
- RplE, Ribosomal protein L5 (COG0094): L6418_RS03530 (WP_237248096.1, 179 aa)
- RplF, Ribosomal protein L6P/L9E (COG0097): L6418_RS03545 (WP_237248099.1, 177 aa)
- RplI, Ribosomal protein L9 (COG0359): L6418_RS07485 (WP_237246301.1, 149 aa)
- RplK, Ribosomal protein L11 (COG0080): L6418_RS03415 (WP_013028894.1, 144 aa)
- RplL, Ribosomal protein L7/L12 (COG0222): L6418_RS03430 (WP_237248077.1, 126 aa)
- RplM, Ribosomal protein L13 (COG0102): L6418_RS10690 (WP_237246906.1, 145 aa)
- RplN, Ribosomal protein L14 (COG0093): L6418_RS03520 (WP_237248094.1, 122 aa)
- RplO, Ribosomal protein L15 (COG0200): L6418_RS03565 (WP_237248100.1, 144 aa)
- RplP, Ribosomal protein L16/L10AE (COG0197): L6418_RS03505 (WP_237248091.1, 138 aa)
- RplQ, Ribosomal protein L17 (COG0203): L6418_RS03605 (WP_237248106.1, 129 aa)
- RplR, Ribosomal protein L18 (COG0256): L6418_RS03550 (WP_237248697.1, 117 aa)
- RplS, Ribosomal protein L19 (COG0335): L6418_RS12280 (WP_237247210.1, 124 aa)
- RplT, Ribosomal protein L20 (COG0292): L6418_RS07430 (WP_237246293.1, 119 aa)
- RplU, Ribosomal protein L21 (COG0261): L6418_RS04620 (WP_237248300.1, 103 aa)
- RplV, Ribosomal protein L22 (COG0091): L6418_RS03495 (WP_237248089.1, 109 aa)
- RplW, Ribosomal protein L23 (COG0089): L6418_RS03480 (WP_269807840.1, 100 aa)
- RplX, Ribosomal protein L24 (COG0198): L6418_RS03525 (WP_237248095.1, 104 aa)
- RplY, Ribosomal protein L25 (general stress protein Ctc) (COG1825): L6418_RS10165 (WP_237246808.1, 218 aa)
- RpmA, Ribosomal protein L27 (COG0211): L6418_RS04615 (WP_013029144.1, 85 aa)
- RpmB, Ribosomal protein L28 (COG0227): L6418_RS03110 (WP_013028836.1, 78 aa)
- RpmC, Ribosomal protein L29 (COG0255): L6418_RS03510 (WP_237248092.1, 64 aa)
- RpmD, Ribosomal protein L30/L7E (COG1841): L6418_RS03560 (WP_013028922.1, 66 aa)
- RpmE, Ribosomal protein L31 (COG0254): L6418_RS01230 (WP_237247670.1, 73 aa)
- RpmF, Ribosomal protein L32 (COG0333): L6418_RS06705 (WP_013029660.1, 59 aa)
- RpmG, Ribosomal protein L33 (COG0267): L6418_RS03115 (WP_013028837.1, 55 aa)
- RpmH, Ribosomal protein L34 (COG0230): L6418_RS13420 (WP_237247432.1, 44 aa)
- RpmI, Ribosomal protein L35 (COG0291): L6418_RS07435 (WP_013029864.1, 65 aa)
- RpmJ, Ribosomal protein L36 (COG0257): L6418_RS03580 (WP_013028926.1, 38 aa)
Not found in this genome: RplJ (COG0244)

Pathway or system: Ribosome 50S subunit.
